Glycogen biosynthesis in Streptomyces xanthii

Class: Glycan biosynthesis. Proteins placed by automatic annotation (unreviewed entries).

Member: glucose-1-phosphate adenylyltransferase (EC 2.7.7.27). Genes: glgC (IAG42_04460, A0A7H1B2J5)
  alpha-D-glucose 1-phosphate + ATP + H(+) = ADP-alpha-D-glucose + diphosphate [RHEA:12120]
Member: maltokinase (EC 2.7.1.175). Genes: IAG42_03330 (A0A7H1B1Z3), IAG42_10675 (A0A7H1B5N9)
  D-maltose + ATP = alpha-maltose 1-phosphate + ADP + H(+) [RHEA:31915]
Other members. Genes: glgB (IAG42_03335, A0A7H1BIE8), glgB (IAG42_10680, A0A7H1BIT9)
